RNA processing > RNA homeostasis > NMD Nonsense-Mediated Decay > effector protein (SMG7)
Marchantia polymorpha, MapMan bin assignment (MapMan store resource 538)

Identifier: 16.4.6.6
Parent bin: RNA processing > RNA homeostasis > NMD Nonsense-Mediated Decay

Genes assigned to this bin (1):
- mapoly0008s0008
